Pathway: Streptomycin biosynthesis - Pseudomonas phenolilytica
KEGG pathway pphn00521
Organism: Pseudomonas phenolilytica (Prokaryotes > Bacteria > other Gammaproteobacteria > Pseudomonas)
Projected from a reference pathway through KEGG orthologs, so not all of it need apply to this organism.
Class: Metabolism > Biosynthesis of other secondary metabolites

dTDP-L-Rha biosynthesis, Glc-1P => dTDP-L-Rha (module M00793, complete in this genome)
(1) D-Glucose 1-phosphate => dTDP-glucose. dTTP + D-Glucose 1-phosphate <=> Diphosphate + dTDP-glucose (R02328, EC 2.7.7.24). Catalysed by glucose-1-phosphate thymidylyltransferase: rfbA (HU825_04335).
(2) dTDP-glucose => dTDP-4-oxo-6-deoxy-D-glucose. dTDP-glucose <=> dTDP-4-oxo-6-deoxy-D-glucose + H2O (R06513, EC 4.2.1.46). Catalysed by dTDP-glucose 4,6-dehydratase: rfbB (HU825_04330).
(3) dTDP-4-oxo-6-deoxy-D-glucose <=> dTDP-4-dehydro-beta-L-rhamnose (R06514, EC 5.1.3.13). Catalysed by dTDP-4-dehydrorhamnose 3,5-epimerase: rfbC (HU825_04340).
(4) dTDP-4-dehydro-beta-L-rhamnose => dTDP-L-rhamnose. dTDP-L-rhamnose + NADP+ <=> dTDP-4-dehydro-beta-L-rhamnose + NADPH + H+ (R02777, EC 1.1.1.133). Catalysed by dTDP-4-dehydrorhamnose reductase: rfbD (HU825_01490), rfbD (HU825_04345), HU825_07975.

Further reactions
D-Glucose 1-phosphate <=> D-Glucose 6-phosphate (R08639, EC 5.4.2.2). Catalysed by phosphoglucomutase: HU825_04935; phosphomannomutase / phosphoglucomutase: HU825_06980.
1D-myo-Inositol 3-phosphate => myo-Inositol. 1D-myo-Inositol 3-phosphate + H2O <=> myo-Inositol + Orthophosphate (R01187, EC 3.1.3.25). Catalysed by myo-inositol-1(or 4)-monophosphatase: HU825_11180, HU825_12675.
D-Glucose => D-Glucose 6-phosphate. ATP + D-Glucose <=> ADP + D-Glucose 6-phosphate (R00299, EC 2.7.1.2). Catalysed by glucokinase: HU825_17010, HU825_01915.

Modules complete in this genome
dTDP-L-Rha biosynthesis, Glc-1P => dTDP-L-Rha (M00793)
